AGORA2 Acidaminococcus intestini RyC MR95: Citric acid cycle
Organism: Acidaminococcus intestini RyC MR95
12 reactions and 16 genes.

1. aconitase (half-reaction A, Citrate hydro-lyase), EC 4.2.1.3
   Citrate <-> cis-Aconitate + Water  (cytosol)
   Genes: 568816.8.peg.587

2. aconitase (half-reaction B, Isocitrate hydro-lyase), EC 4.2.1.3
   cis-Aconitate + Water <-> Isocitrate  (cytosol)
   Genes: 568816.8.peg.587

3. Isocitrate Dehydrogenase (NADP), EC 1.1.1.42
   Isocitrate + Nicotinamide adenine dinucleotide phosphate -> 2-Oxoglutarate + Carbon dioxide + Nicotinamide adenine dinucleotide phosphate - reduced  (cytosol)
   Genes: 568816.4.2019_7.peg

4. 2-oxoglutarate synthase (rev), EC 1.2.7.3
   Carbon dioxide + Reduced ferredoxin + Succinyl-CoA <-> 2-Oxoglutarate + Coenzyme A + Oxidized ferredoxin + proton  (cytosol)
   Genes: 568816.4.1521_15.peg or 568816.4.1522_14.peg or 568816.4.603_14.peg or 568816.4.604_15.peg or 568816.4.605_17.peg

5. Citrate Lyase, EC 4.1.3.6
   Citrate -> Acetate + Oxaloacetate  (cytosol)
   Genes: 568816.8.peg.562 or 568816.8.peg.564 or 568816.8.peg.561

6. phosphoenolpyruvate carboxykinase, EC 4.1.1.49
   ATP + Oxaloacetate -> ADP + Carbon dioxide + Phosphoenolpyruvate  (cytosol)
   Genes: 568816.4.463_20.peg

7. succinate dehyrdogenase, EC 1.3.99.1
   Flavin adenine dinucleotide reduced + Ubiquinone-8 <-> Flavin adenine dinucleotide oxidized + Ubiquinol-8  (cytosol)

8. fumarate reductase, EC 1.3.99.1
   Fumarate + Ubiquinol-8 -> Ubiquinone-8 + Succinate  (cytosol)

9. succinate dehydrogenase, EC 1.3.5.2
   Flavin adenine dinucleotide oxidized + Succinate <-> Flavin adenine dinucleotide reduced + Fumarate  (cytosol)

10. Fumarase, EC 4.2.1.2
   Fumarate + Water <-> L-malate  (cytosol)
   Genes: 568816.4.2332_36.peg

11. malic enzyme (NAD), EC 1.1.1.38
   L-malate + Nicotinamide adenine dinucleotide -> Carbon dioxide + Nicotinamide adenine dinucleotide - reduced + Pyruvate  (cytosol)
   Genes: 568816.8.peg.1455

12. pyruvate carboxylase, EC 6.4.1.1
   ATP + Bicarbonate + Pyruvate -> ADP + proton + Oxaloacetate + hydrogenphosphate  (cytosol)
   Genes: 568816.8.peg.1065 or (568816.8.peg.888 or 568816.8.peg.297)